Sterol biosynthesis in Cocos nucifera

Class: Steroid biosynthesis. Proteins placed by automatic annotation (unreviewed entries).

Member: 24-methylenesterol C-methyltransferase (EC 2.1.1.143). Genes: COCNU_07G015000 (A0A8K0IGL4)
  24-methylidenelophenol + S-adenosyl-L-methionine = (Z)-24-ethylidenelophenol + S-adenosyl-L-homocysteine + H(+) [RHEA:21044]
Other members. Genes: COCNU_14G012270 (A0A8K0IW78), COCNU_08G001090 (A0A8K0N5A4)
